A KEGG organism pathway
Organism: Ralstonia wenshanensis (Prokaryotes > Bacteria > Betaproteobacteria > Ralstonia)
Projected from a reference pathway through KEGG orthologs, so not all of it need apply to this organism.
Only part of this genome's gene assignments is listed here.

Reactions:
Feruloyl-CoA => 4-Hydroxy-3-methoxyphenyl-beta-hydroxypropanoyl-CoA. Feruloyl-CoA + H2O <=> 4-Hydroxy-3-methoxyphenyl-beta-hydroxypropanoyl-CoA (R05772, EC 4.1.2.61). Catalysed by feruloyl-CoA hydratase/lyase: KOL96_05160.
4-Hydroxy-3-methoxyphenyl-beta-hydroxypropanoyl-CoA <=> 4-Hydroxy-3-methoxy-benzaldehyde + Acetyl-CoA (R05773, EC 4.1.2.61). Catalysed by feruloyl-CoA hydratase/lyase: KOL96_05160.

Name of this pathway: Biosynthesis of various alkaloids - Ralstonia wenshanensis
KEGG pathway rwe00996
Class: Metabolism > Biosynthesis of other secondary metabolites
